Styrene degradation - Metabacillus litoralis
KEGG pathway mlit00643
Organism: Metabacillus litoralis (Prokaryotes > Bacteria > Bacilli > Metabacillus)
Projected from a reference pathway through KEGG orthologs, so not all of it need apply to this organism.
Class: Metabolism > Xenobiotics biodegradation and metabolism

[Reactions]
  Acrylamide => Acrylic acid. Acrylic acid + Ammonia <=> Acrylamide + H2O (R05551, EC 3.5.1.4). Catalysed by amidase: KDJ21_000750, KDJ21_003090, KDJ21_009325, KDJ21_024470, KDJ21_025560.
  3-Vinylcatechol => 2-Hydroxy-6-oxoocta-2,4,7-trienoate. 3-Vinylcatechol + Oxygen <=> 2-Hydroxy-6-oxoocta-2,4,7-trienoate (R05404, EC 1.13.11.2). Catalysed by catechol 2,3-dioxygenase: KDJ21_020400, KDJ21_026055.
  2-Phenylacetamide => Phenylacetic acid. 2-Phenylacetamide + H2O <=> Phenylacetic acid + Ammonia (R02540, EC 3.5.1.4). Catalysed by amidase: KDJ21_000750, KDJ21_003090, KDJ21_009325, KDJ21_024470, KDJ21_025560.
